Lipoic acid metabolism - Humulus lupulus (common hop)
KEGG pathway hlp00785
Organism: Humulus lupulus (common hop) (Eukaryotes > Plants > Eudicots > Hemp family)
Derived from the reference map by orthology, which does not show that the pathway is active here.
Only part of this genome's gene assignments is listed here.
Class: Metabolism > Metabolism of cofactors and vitamins

Lipoic acid biosynthesis, plants and bacteria, octanoyl-ACP => dihydrolipoyl-E2/H (module M00881, complete in this genome)
(1) Octanoyl-[acp] => [Lipoyl-carrier protein E2]-N6-octanoyl-L-lysine. Octanoyl-[acp] + Lipoyl-carrier protein E2 <=> [Lipoyl-carrier protein E2]-N6-octanoyl-L-lysine + Acyl-carrier protein (R12427, EC 2.3.1.181). Catalysed by lipoyl(octanoyl) transferase: 133798653.
(2) [Lipoyl-carrier protein E2]-N6-octanoyl-L-lysine => Enzyme N6-(dihydrolipoyl)lysine. Reaction R12423.
(3) From the substrate of step 1: Octanoyl-[acp] => [Glycine cleavage system H]-N6-octanoyl-L-lysine. Octanoyl-[acp] + Glycine cleavage system H <=> [Glycine cleavage system H]-N6-octanoyl-L-lysine + Acyl-carrier protein (R12428, EC 2.3.1.181). Catalysed by lipoyl(octanoyl) transferase: 133798653; lipoyl(octanoyl) transferase 2: 133790307.
(4) [Glycine cleavage system H]-N6-octanoyl-L-lysine => Dihydrolipoylprotein. Reaction R12424.

Further reactions
Pyruvate + Thiamin diphosphate => 2-(alpha-Hydroxyethyl)thiamine diphosphate. Pyruvate + Thiamin diphosphate <=> 2-(alpha-Hydroxyethyl)thiamine diphosphate + CO2 (R00014, EC 1.2.4.1). Catalysed by pyruvate dehydrogenase E1 component subunit alpha: 133797415.
2-(alpha-Hydroxyethyl)thiamine diphosphate + Enzyme N6-(lipoyl)lysine <=> [Dihydrolipoyllysine-residue acetyltransferase] S-acetyldihydrolipoyllysine + Thiamin diphosphate (R03270, EC 1.2.4.1). Catalysed by pyruvate dehydrogenase E1 component subunit alpha: 133797415.
[Protein]-S8-aminomethyldihydrolipoyllysine + Tetrahydrofolate <=> Dihydrolipoylprotein + 5,10-Methylenetetrahydrofolate + Ammonia (R04125, EC 2.1.2.10). Catalysed by glycine cleavage system T protein (aminomethyltransferase): 133794895.
Links Enzyme N6-(dihydrolipoyl)lysine + 2-Methylpropanoyl-CoA and [Dihydrolipoyllysine-residue (2-methylpropanoyl)transferase] S-(2-methylpropanoyl)dihydrolipoyllysine. 2-Methylpropanoyl-CoA + Enzyme N6-(dihydrolipoyl)lysine <=> CoA + [Dihydrolipoyllysine-residue (2-methylpropanoyl)transferase] S-(2-methylpropanoyl)dihydrolipoyllysine (R02662, EC 2.3.1.168). Catalysed by 2-oxoisovalerate dehydrogenase E2 component (dihydrolipoyl transacylase): 133819473.
Links Enzyme N6-(dihydrolipoyl)lysine + (S)-2-Methylbutanoyl-CoA and [Dihydrolipoyllysine-residue (2-methylpropanoyl)transferase] S-(2-methylbutanoyl)dihydrolipoyllysine. (S)-2-Methylbutanoyl-CoA + Enzyme N6-(dihydrolipoyl)lysine <=> CoA + [Dihydrolipoyllysine-residue (2-methylpropanoyl)transferase] S-(2-methylbutanoyl)dihydrolipoyllysine (R03174, EC 2.3.1.168). Catalysed by 2-oxoisovalerate dehydrogenase E2 component (dihydrolipoyl transacylase): 133819473.
Links Enzyme N6-(dihydrolipoyl)lysine + 3-Methylbutanoyl-CoA and [Dihydrolipoyllysine-residue (2-methylpropanoyl)transferase] S-(3-methylbutanoyl)dihydrolipoyllysine. 3-Methylbutanoyl-CoA + Enzyme N6-(dihydrolipoyl)lysine <=> CoA + [Dihydrolipoyllysine-residue (2-methylpropanoyl)transferase] S-(3-methylbutanoyl)dihydrolipoyllysine (R04097, EC 2.3.1.168). Catalysed by 2-oxoisovalerate dehydrogenase E2 component (dihydrolipoyl transacylase): 133819473.
2-Oxoglutarate + Thiamin diphosphate => 3-Carboxy-1-hydroxypropyl-ThPP. 2-Oxoglutarate + Thiamin diphosphate <=> 3-Carboxy-1-hydroxypropyl-ThPP + CO2 (R00621, EC 1.2.4.2). Catalysed by 2-oxoglutarate dehydrogenase E1 component: 133798456.
3-Carboxy-1-hydroxypropyl-ThPP + Enzyme N6-(lipoyl)lysine <=> [Dihydrolipoyllysine-residue succinyltransferase] S-succinyldihydrolipoyllysine + Thiamin diphosphate (R03316, EC 1.2.4.2). Catalysed by 2-oxoglutarate dehydrogenase E1 component: 133798456.
Links Thiamin diphosphate + 3-Methyl-2-oxobutanoic acid and 2-Methyl-1-hydroxypropyl-ThPP. 3-Methyl-2-oxobutanoic acid + Thiamin diphosphate <=> 2-Methyl-1-hydroxypropyl-ThPP + CO2 (R07599, EC 1.2.4.4). Catalysed by 2-oxoisovalerate dehydrogenase E1 component subunit alpha: 133802009, 133802021, 133802089; 2-oxoisovalerate dehydrogenase E1 component subunit beta: 133781410.
Links 2-Methyl-1-hydroxypropyl-ThPP + Enzyme N6-(lipoyl)lysine and Thiamin diphosphate + [Dihydrolipoyllysine-residue (2-methylpropanoyl)transferase] S-(2-methylpropanoyl)dihydrolipoyllysine. 2-Methyl-1-hydroxypropyl-ThPP + Enzyme N6-(lipoyl)lysine <=> [Dihydrolipoyllysine-residue (2-methylpropanoyl)transferase] S-(2-methylpropanoyl)dihydrolipoyllysine + Thiamin diphosphate (R07600, EC 1.2.4.4). Catalysed by 2-oxoisovalerate dehydrogenase E1 component subunit alpha: 133802009, 133802021, 133802089; 2-oxoisovalerate dehydrogenase E1 component subunit beta: 133781410.
Links Thiamin diphosphate + 4-Methyl-2-oxopentanoate and 3-Methyl-1-hydroxybutyl-ThPP. 4-Methyl-2-oxopentanoate + Thiamin diphosphate <=> 3-Methyl-1-hydroxybutyl-ThPP + CO2 (R07601, EC 1.2.4.4). Catalysed by 2-oxoisovalerate dehydrogenase E1 component subunit alpha: 133802009, 133802021, 133802089; 2-oxoisovalerate dehydrogenase E1 component subunit beta: 133781410.
Links 3-Methyl-1-hydroxybutyl-ThPP + Enzyme N6-(lipoyl)lysine and Thiamin diphosphate + [Dihydrolipoyllysine-residue (2-methylpropanoyl)transferase] S-(3-methylbutanoyl)dihydrolipoyllysine. 3-Methyl-1-hydroxybutyl-ThPP + Enzyme N6-(lipoyl)lysine <=> [Dihydrolipoyllysine-residue (2-methylpropanoyl)transferase] S-(3-methylbutanoyl)dihydrolipoyllysine + Thiamin diphosphate (R07602, EC 1.2.4.4). Catalysed by 2-oxoisovalerate dehydrogenase E1 component subunit alpha: 133802009, 133802021, 133802089; 2-oxoisovalerate dehydrogenase E1 component subunit beta: 133781410.
Links Thiamin diphosphate + (S)-3-Methyl-2-oxopentanoic acid and 2-Methyl-1-hydroxybutyl-ThPP. (S)-3-Methyl-2-oxopentanoic acid + Thiamin diphosphate <=> 2-Methyl-1-hydroxybutyl-ThPP + CO2 (R07603, EC 1.2.4.4). Catalysed by 2-oxoisovalerate dehydrogenase E1 component subunit alpha: 133802009, 133802021, 133802089; 2-oxoisovalerate dehydrogenase E1 component subunit beta: 133781410.
Links 2-Methyl-1-hydroxybutyl-ThPP + Enzyme N6-(lipoyl)lysine and Thiamin diphosphate + [Dihydrolipoyllysine-residue (2-methylpropanoyl)transferase] S-(2-methylbutanoyl)dihydrolipoyllysine. 2-Methyl-1-hydroxybutyl-ThPP + Enzyme N6-(lipoyl)lysine <=> [Dihydrolipoyllysine-residue (2-methylpropanoyl)transferase] S-(2-methylbutanoyl)dihydrolipoyllysine + Thiamin diphosphate (R07604, EC 1.2.4.4). Catalysed by 2-oxoisovalerate dehydrogenase E1 component subunit alpha: 133802009, 133802021, 133802089; 2-oxoisovalerate dehydrogenase E1 component subunit beta: 133781410.
[Dihydrolipoyllysine-residue succinyltransferase] S-glutaryldihydrolipoyllysine => Enzyme N6-(dihydrolipoyl)lysine + Glutaryl-CoA. Glutaryl-CoA + Enzyme N6-(dihydrolipoyl)lysine <=> CoA + [Dihydrolipoyllysine-residue succinyltransferase] S-glutaryldihydrolipoyllysine (R02571, EC 2.3.1.61). Catalysed by 2-oxoglutarate dehydrogenase E2 component (dihydrolipoamide succinyltransferase): 133805172.
[Dihydrolipoyllysine-residue succinyltransferase] S-succinyldihydrolipoyllysine => Succinyl-CoA + Enzyme N6-(dihydrolipoyl)lysine. Succinyl-CoA + Enzyme N6-(dihydrolipoyl)lysine <=> CoA + [Dihydrolipoyllysine-residue succinyltransferase] S-succinyldihydrolipoyllysine (R02570, EC 2.3.1.61). Catalysed by 2-oxoglutarate dehydrogenase E2 component (dihydrolipoamide succinyltransferase): 133805172.

Modules complete in this genome
Lipoic acid biosynthesis, plants and bacteria, octanoyl-ACP => dihydrolipoyl-E2/H (M00881)
Lipoic acid biosynthesis, eukaryotes, octanoyl-ACP => dihydrolipoyl-H (M00882)
